A KEGG organism pathway
Organism: Monopterus albus (swamp eel) (Eukaryotes > Animals > Fishes > other Teleostei)
Genes are placed on KEGG's reference pathway by orthology. The organism may not use every step.

[Reaction sequence 1]
1. [Protein]-L-serine => (Xyl)1 (Ser)1. UDP-D-xylose + [Protein]-L-serine <=> UDP + G00154 (R05925, EC 2.4.2.26). Catalysed by protein xylosyltransferase: 109952717, xylt1 (109957983), xylt2 (109958891).
2. (Xyl)1 (Ser)1 => (Gal)1 (Xyl)1 (Ser)1. UDP-D-galactose + G00154 <=> UDP + G00155 (R05926, EC 2.4.1.133). Catalysed by xylosylprotein 4-beta-galactosyltransferase: b4galt7 (109956763).
3. (Gal)1 (Xyl)1 (Ser)1 => (Gal)2 (Xyl)1 (Ser)1. UDP-D-galactose + G00155 <=> UDP + G00156 (R05927, EC 2.4.1.134). Catalysed by galactosylxylosylprotein 3-beta-galactosyltransferase: b3galt6 (109956258).
4. (Gal)2 (Xyl)1 (Ser)1 => (Gal)2 (GlcA)1 (Xyl)1 (Ser)1. UDP-D-glucuronate + G00156 <=> UDP + G00157 (R05928, EC 2.4.1.135). Catalysed by galactosylgalactosylxylosylprotein 3-beta-glucuronosyltransferase 3: b3gat3 (109965809).

[Reaction sequence 2]
1. (Gal)2 (GlcA)1 (Xyl)1 (Ser)1 => (Gal)2 (GlcA)1 (GlcNAc)1 (Xyl)1 (Ser)1. UDP-N-acetyl-D-glucosamine + G00157 <=> UDP + G00162 (R05930, EC 2.4.1.223). Catalysed by alpha-1,4-N-acetylglucosaminyltransferase EXTL2: extl2 (109957690); alpha-1,4-N-acetylglucosaminyltransferase EXTL3: extl3 (109962352).
2. (Gal)2 (GlcA)1 (GlcNAc)1 (Xyl)1 (Ser)1 => (Gal)2 (GlcA)2 (GlcNAc)1 (Xyl)1 (Ser)1. UDP-D-glucuronate + G00162 <=> UDP + G00163 (R05935, EC 2.4.1.225). Catalysed by glucuronyl/N-acetylglucosaminyl transferase EXT1: 109952487, 109958190, ext1b (109958643), ext1c (109958685), 109968834; glucuronyl/N-acetylglucosaminyl transferase EXT2: ext2 (109965798).
3. (Gal)2 (GlcA)2 (GlcNAc)1 (Xyl)1 (Ser)1 => (Gal)2 (GlcA)2 (GlcNAc)2 (Xyl)1 (Ser)1. UDP-N-acetyl-D-glucosamine + G00163 <=> UDP + G00164 (R05936, EC 2.4.1.224). Catalysed by alpha-1,4-N-acetylglucosaminyltransferase EXTL3: extl3.

[Further reactions]
G00164 + UDP-D-glucuronate <=> G00165 + UDP (R10138, EC 2.4.1.225). Catalysed by glucuronyl/N-acetylglucosaminyl transferase EXT1: 109952487, 109958190, ext1b, ext1c, 109968834; glucuronyl/N-acetylglucosaminyl transferase EXT2: ext2.
G00165 + UDP-N-acetyl-D-glucosamine <=> G13062 + UDP (R10139, EC 2.4.1.224). Catalysed by glucuronyl/N-acetylglucosaminyl transferase EXT1: 109952487, 109958190, ext1b, ext1c, 109968834; glucuronyl/N-acetylglucosaminyl transferase EXT2: ext2.

[Other genes on the map]
hs3st1l2 (109951332): heparan sulfate glucosamine 3-O-sulfotransferase 1-like [K01024; EC 2.8.2.23]
hs3st1l1 (109960951): heparan sulfate glucosamine 3-O-sulfotransferase 1-like [K01024; EC 2.8.2.23]
hs3st1 (109974538): heparan sulfate glucosamine 3-O-sulfotransferase 1 [K01024; EC 2.8.2.23]
glceb (109963362): D-glucuronyl C5-epimerase [K01793; EC 5.1.3.17]
hs2st1b (109965738): heparan sulfate 2-O-sulfotransferase HS2ST1 [K02513; EC 2.8.2.-]
hs2st1a (109969381): heparan sulfate 2-O-sulfotransferase HS2ST1 [K02513; EC 2.8.2.-]
hs6st1a (109968041): heparan sulfate 6-O-sulfotransferase HS6ST1 [K02514; EC 2.8.2.-]
ndst1a (109973151): bifunctional heparan sulfate N-deacetylase/N-sulfotransferase 1-like [K02576; EC 3.5.1.-, 2.8.2.8]
ndst2a (109964327): bifunctional heparan sulfate N-deacetylase/N-sulfotransferase 2 [K02577; EC 3.5.1.-, 2.8.2.8]
ndst3 (109961398): bifunctional heparan sulfate N-deacetylase/N-sulfotransferase 4-like isoform X1 [K02579; EC 3.5.1.-, 2.8.2.8]
109963604: heparan sulfate glucosamine 3-O-sulfotransferase 2-like [K07808; EC 2.8.2.29]
hs3st2 (109965876): heparan sulfate glucosamine 3-O-sulfotransferase 2-like [K07808; EC 2.8.2.29]
hs3st3l (109952128): heparan sulfate glucosamine 3-O-sulfotransferase 3B1-like [K07809; EC 2.8.2.30]
hs3st3b1a (109965875): heparan sulfate glucosamine 3-O-sulfotransferase 3B1-like [K07809; EC 2.8.2.30]
hs3st3b1b (109967946): heparan sulfate glucosamine 3-O-sulfotransferase 3B1-like [K07809; EC 2.8.2.30]
109974917: heparan sulfate glucosamine 3-O-sulfotransferase 3B1-like [K07809; EC 2.8.2.30]
hs6st2 (109957946): heparan sulfate 6-O-sulfotransferase HS6ST2 [K08102; EC 2.8.2.-]
109951473: heparan sulfate 6-O-sulfotransferase HS6ST3 [K08103; EC 2.8.2.-]
hs6st3b (109958037): heparan sulfate 6-O-sulfotransferase HS6ST3 [K08103; EC 2.8.2.-]
hs3st5 (109966559): heparan sulfate glucosamine 3-O-sulfotransferase 5 [K08104; EC 2.8.2.23]

Name of this pathway: Glycosaminoglycan biosynthesis - heparan sulfate / heparin - Monopterus albus (swamp eel)
KEGG pathway malb00534
Class: Metabolism > Glycan biosynthesis and metabolism

[Modules complete in this genome]
Glycosaminoglycan biosynthesis, linkage tetrasaccharide (M00057)
Glycosaminoglycan biosynthesis, heparan sulfate backbone (M00059)
